Organism: Paraburkholderia rhizosphaerae. Proteins placed by automatic annotation (unreviewed entries).

Sub-pathway: UDP from UMP (UMPK route)
Step 1 of 1: UMP kinase (EC 2.7.4.22). Genes: pyrH (BX592_12360, A0A4V3HDR4)
  UMP + ATP = UDP + ADP [RHEA:24400]

Sub-pathway: CTP from UDP
Step 2 of 2: CTP synthase (glutamine hydrolyzing) (EC 6.3.4.2). Genes: pyrG (BX592_11575, A0A4R8LKS1)
  UTP + L-glutamine + ATP + H2O = CTP + L-glutamate + ADP + phosphate + 2 H(+) [RHEA:26426]
  L-glutamine + H2O = L-glutamate + NH4(+) [RHEA:15889]
  UTP + NH4(+) + ATP = CTP + ADP + phosphate + 2 H(+) [RHEA:16597]

Pathway: CTP biosynthesis via de novo pathway (pyrimidine metabolism) in Paraburkholderia rhizosphaerae.
